A KEGG organism pathway
Organism: Lynx rufus (bobcat) (Eukaryotes > Animals > Mammals > Carnivora)
The steps and any description are KEGG's general ones. This genome's genes are matched to them by orthology.

[Reactions]
* Morphine (BAN) => Morphine-3-glucuronide. Morphine + UDP-glucuronate <=> Morphine-3-glucuronide + UDP (R08262, EC 2.4.1.17). Catalysed by glucuronosyltransferase: 124515745, 124520520, 124520582.
* Morphine (BAN) => Morphine-6-glucuronide. Morphine + UDP-glucuronate <=> Morphine-6-glucuronide + UDP (R08263, EC 2.4.1.17). Catalysed by glucuronosyltransferase: 124515745, 124520520, 124520582.
* Codeine (USP) => Codeine-6-glucuronide. UDP-glucuronate + Codeine <=> UDP + Codeine-6-glucuronide (R08261, EC 2.4.1.17). Catalysed by glucuronosyltransferase: 124515745, 124520520, 124520582.
* Tamoxifen (INN) => Tamoxifen N-oxide. Tamoxifen + Oxygen + NADPH + H+ <=> Tamoxifen N-oxide + NADP+ + H2O (R08266, EC 1.14.13.8). Catalysed by dimethylaniline monooxygenase (N-oxide forming) / hypotaurine monooxygenase: 124510357, FMO1 (124510463), FMO2 (124510464), 124510465, 124510466, FMO4 (124510506), FMO5 (124516460).
* Aldophosphamide => 4-Glutathionyl cyclophosphamide. Aldophosphamide + Glutathione <=> 4-Glutathionyl cyclophosphamide + H2O (R08280, EC 2.5.1.18). Catalysed by glutathione S-transferase: MGST1 (124502576), 124506319, GSTO1 (124507125), MGST3 (124509923), 124515811, 124515940, 124518329, 124518330, 124518376, 124518377, MGST2 (124520489), 124528729, 124529260, 124529381; prostaglandin-H2 D-isomerase / glutathione transferase: HPGDS (124520583); glutathione S-transferase kappa 1: GSTK1 (124524196); glutathione S-transferase P: GSTP1 (124505671).
* Aldophosphamide => Alcophosphamide. Aldophosphamide + NADH + H+ <=> Alcophosphamide + NAD+ (R08281, EC 1.1.1.1). Catalysed by S-(hydroxymethyl)glutathione dehydrogenase / alcohol dehydrogenase: 124520876; alcohol dehydrogenase 1/7: 124520933; alcohol dehydrogenase 4: 124520752.
* Aldophosphamide => Carboxyphosphamide. Aldophosphamide + NAD+ + H2O <=> Carboxyphosphamide + NADH + H+ (R08282, EC 1.2.1.5). Catalysed by aldehyde dehydrogenase (NAD(P)+): ALDH3B1 (124504818), 124505161, ALDH3A1 (124519693).
* Aldophosphamide => Carboxyphosphamide. Aldophosphamide + NADP+ + H2O <=> Carboxyphosphamide + NADPH + H+ (R08283, EC 1.2.1.5). Catalysed by aldehyde dehydrogenase (NAD(P)+): ALDH3B1, 124505161, ALDH3A1.
* Lidocaine (JP19/USP/INN) => Monoethylglycinexylidide. Lidocaine <=> Monoethylglycinexylidide (R08293, EC 1.14.14.1). Catalysed by cytochrome P450 family 1 subfamily A2: 124508017.
* Lidocaine (JP19/USP/INN) => 3-Hydroxylidocaine. Lidocaine + NADPH + Oxygen + H+ <=> 3-Hydroxylidocaine + NADP+ + H2O (R08294, EC 1.14.14.1). Catalysed by cytochrome P450 family 1 subfamily A2: 124508017.
* Felbamate (USPINN) => p-Hydroxyfelbamate. Felbamate + NADPH + H+ + Oxygen <=> p-Hydroxyfelbamate + NADP+ + H2O (R08303, EC 1.14.14.-). Catalysed by cytochrome P450 family 2 subfamily E1: 124506779, 124506780.
* Felbamate (USPINN) => 2-Hydroxyfelbamate. Felbamate + NADPH + H+ + Oxygen <=> 2-Hydroxyfelbamate + NADP+ + H2O (R08304, EC 1.14.14.-). Catalysed by cytochrome P450 family 2 subfamily E1: 124506779, 124506780.
* 2-Phenyl-1,3-propanediol monocarbamate => 3-Carbamoyl-2-phenylpropionaldehyde. 2-Phenyl-1,3-propanediol monocarbamate + NAD+ <=> 3-Carbamoyl-2-phenylpropionaldehyde + NADH + H+ (R08306, EC 1.1.1.1). Catalysed by S-(hydroxymethyl)glutathione dehydrogenase / alcohol dehydrogenase: 124520876; alcohol dehydrogenase 1/7: 124520933; alcohol dehydrogenase 4: 124520752.
* 3-Carbamoyl-2-phenylpropionaldehyde => 3-Carbamoyl-2-phenylpropionic acid. 3-Carbamoyl-2-phenylpropionaldehyde + NAD+ + H2O <=> 3-Carbamoyl-2-phenylpropionic acid + NADH + H+ (R08307, EC 1.2.1.5). Catalysed by aldehyde dehydrogenase (NAD(P)+): ALDH3B1, 124505161, ALDH3A1.
* 4-Hydroxy-5-phenyltetrahydro-1,3-oxazin-2-one => 5-Phenyl-1,3-oxazinane-2,4-dione. 4-Hydroxy-5-phenyltetrahydro-1,3-oxazin-2-one + NAD+ <=> 5-Phenyl-1,3-oxazinane-2,4-dione + NADH + H+ (R08310, EC 1.1.1.1). Catalysed by S-(hydroxymethyl)glutathione dehydrogenase / alcohol dehydrogenase: 124520876; alcohol dehydrogenase 1/7: 124520933; alcohol dehydrogenase 4: 124520752.
* Didemethylcitalopram => Citalopram aldehyde. Didemethylcitalopram + H2O + Oxygen <=> Citalopram aldehyde + Ammonia + Hydrogen peroxide (R08348, EC 1.4.3.4). Catalysed by monoamine oxidase: MAOB (124509467), MAOA (124509695).
* Citalopram aldehyde => Citalopram propionic acid. Citalopram aldehyde + H2O + Oxygen <=> Citalopram propionic acid + Hydrogen peroxide (R08349, EC 1.2.3.1). Catalysed by aldehyde oxidase: 124514163.
* Demethylcitalopram => Citalopram aldehyde. Demethylcitalopram + Oxygen + H2O <=> Citalopram aldehyde + Methylamine + Hydrogen peroxide (R08347, EC 1.4.3.4). Catalysed by monoamine oxidase: MAOB, MAOA.
* Citalopram (USP/INN) => Citalopram aldehyde. Citalopram + Oxygen + H2O <=> Citalopram aldehyde + Dimethylamine + Hydrogen peroxide (R08346, EC 1.4.3.4). Catalysed by monoamine oxidase: MAOB, MAOA.

This pathway is Drug metabolism - cytochrome P450 - Lynx rufus (bobcat).
KEGG pathway lruf00982
Class: Metabolism > Xenobiotics biodegradation and metabolism
